One subsystem of Gut microbiome atlas model msp_0260, a genome-scale metabolic model of Prevotella lascolaii (metagenomic species pangenome msp_0260): 10 reactions.
The model file names no subsystems; reactions are grouped by the subsystem or pathway that their identifiers have in BiGG, VMH, KEGG or MetaCyc, so a group may be only a fragment of its pathway.

1. Butanoyl-CoA:orthophosphate butanoyltransferase, EC 2.3.1.19
   Phosphate + H+ + Butyryl-CoA <=> CoA + Butanoylphosphate  (cytosol)

2. ATP:butyrate 1-phosphotransferase, EC 2.7.2.7
   ADP + Butanoylphosphate => ATP + H+ + Butyrate  (cytosol)

3. 4-Hydroxybutanoate:NAD+ oxidoreductase, EC 1.1.1.61
   NADH + H+ + 4-Oxobutanoate => NAD + 4-Hydroxybutanoate  (cytosol)

4. acetyl-CoA: 4-hydroxybutanoate CoA transferase, EC 2.8.3.-
   Acetyl-CoA + 4-Hydroxybutanoate <=> Acetate + 4-Hydroxybutyryl-CoA  (cytosol)

5. 4-hydroxybutyryl-CoA dehydratase, EC 4.2.1.120
   4-Hydroxybutyryl-CoA <=> H2O + 3-Butenoyl-CoA  (cytosol)

6. Vinylacetyl-CoA delta3-delta2-isomerase, EC 5.3.3.3
   3-Butenoyl-CoA <=> Crotonyl-CoA  (cytosol)

7. (R,R)-Butane-2,3-diol:NAD+ oxidoreductase, EC 1.1.1.4
   NAD + BDOH <=> NADH + H+ + ACTN  (cytosol)

8. (S,S)-Butane-2,3-diol:NAD+ oxidoreductase, EC 1.1.1.76
   NADH + H+ + ACTN => NAD + (S,S)-2,3-Butanediol  (cytosol)

9. rxn02527, EC 1.1.1.-
   NADH + H+ + Butanal => NAD + n-Butanol  (cytosol)

10. rxn02528, EC 1.1.1.-
   NADPH + H+ + Butanal <=> NADP + n-Butanol  (cytosol)

Subsystem: Butanoate metabolism